Organism: Natronomonas pharaonis DSM 2160. Proteins placed by automatic annotation (unreviewed entries).

Other members. Genes: idiA (NP_4826A, A0A1U7EZ24)

Pathway: dimethylallyl diphosphate biosynthesis (isoprenoid biosynthesis) in Natronomonas pharaonis DSM 2160.
